# Fanconi anemia pathway - Kryptolebias marmoratus (mangrove rivulus)
KEGG pathway kmr03460
Organism: Kryptolebias marmoratus (mangrove rivulus) (Eukaryotes > Animals > Fishes > other Teleostei)
Projected from a reference pathway through KEGG orthologs, so not all of it need apply to this organism.
Class: Genetic Information Processing > Replication and repair

Interactions and regulation (reference wiring, genes placed by orthology):
  The complex of 108244941 [ATRIP] + atr phosphorylates fancm, 108246597 [FANCA], fancg and fanci.
  fancm binds faap24 and cenps/cenpx.
  faap24 binds telo2.
  telo2 activates atr.
  atr phosphorylates 108246763 [BRCA1].
  The complex of usp1 + 108238661 [WDR48] inhibits fancl.
  The complex of fancm + fancg + fancl + faap100 + 108246597 [FANCA] + fancb + ube2t + cenps/cenpx + fancc + faap24 + hes1/hes4/108248536 [HES1] + fance + fancf ubiquitinates fanci and fancd2.
  fancd2 activates brca2 and fan1.
  brca2 activates rad51.
  fan1 activates the complex of mlh1 + pms2.
  The complex of blm + rmi1 + rmi2 + top3a/top3b binds fancm and rpa1 group (rpa1, rpa2, rpa3, 108248486 [RFA1], 108248126 [RFA2]).
  brip1 binds the complex of palb2 + brca2.
  brip1 activates the complex of mlh1 + pms2.
  The complex of palb2 + brca2 activates rad51c.

Genes:
  rev3l (108248897): DNA polymerase zeta catalytic subunit [K02350; EC 2.7.7.7]
  top3a (108236251): DNA topoisomerase 3-alpha [K03165; EC 5.6.2.1]
  top3b (108245635): DNA topoisomerase 3-beta-1 [K03165; EC 5.6.2.1]
  polh (108243194): DNA polymerase eta [K03509; EC 2.7.7.7]
  poli (108233542): DNA polymerase iota isoform X1 [K03510; EC 2.7.7.7]
  polk (108234486): DNA polymerase kappa [K03511; EC 2.7.7.7]
  rev1 (108232501): DNA repair protein REV1 [K03515; EC 2.7.7.-]
  rad51 (108249975): DNA repair protein RAD51 homolog 1 [K04482]
  hes1 (108234279): hairy-related 6 [K06054]
  hes4 (108236735): hairy-related 9 isoform X1 [K06054]
  108248536: transcription factor HES-1-B-like [K06054]
  atr (108251484): serine/threonine-protein kinase ATR [K06640; EC 2.7.11.1]
  rpa1 (108246311): replication protein A 70 kDa DNA-binding subunit [K07466]
  108248486: replication protein A 70 kDa DNA-binding subunit isoform X1 [K07466]
  mlh1 (108240699): DNA mismatch repair protein MLH1 [K08734]
  brca2 (108235962): breast cancer type 2 susceptibility protein [K08775]
  mus81 (108250896): crossover junction endonuclease MUS81 [K08991; EC 3.1.22.-]
  slx4 (108241434): structure-specific endonuclease subunit SLX4 [K10484]
  108246763: breast cancer type 1 susceptibility protein homolog isoform X1 [K10605; EC 2.3.2.27]
  fancl (108239155): E3 ubiquitin-protein ligase FANCL isoform X1 [K10606; EC 2.3.2.27]
  rpa2 (108235322): replication factor A2 [K10739]
  108248126: replication factor A2 [K10739]
  rpa3 (108229197): replication factor A3 [K10740]
  ercc4 (108235849): DNA excision repair protein ERCC-4 [K10848; EC 3.1.-.-]
  ercc1 (108240416): DNA excision repair protein ERCC-1 [K10849]
  pms2 (108237093): DNA mismatch repair protein PMS2 [K10858]
  rad51c (108251237): RAD51-like protein 2 [K10870]
  108246597: fanconi anemia group A protein [K10888]
  fancb (108239775): fanconi anemia group B protein [K10889]
  fancc (108244801): fanconi anemia group C protein [K10890]
  fancd2 (108235631): fanconi anemia group D2 protein [K10891]
  fance (108244570): fanconi anemia group E protein [K10892]
  fancf (108230016): fanconi anemia group F protein [K10893]
  fancg (108234546): fanconi anemia group G protein [K10894]
  fanci (108239944): fanconi anemia group I protein [K10895]
  fancm (108234629): fanconi anemia group M protein [K10896]
  palb2 (108240989): partner and localizer of BRCA2 [K10897]
  faap24 (108229181): fanconi anemia-associated protein [K10898]
  blm (108229851): Bloom syndrome protein homolog isoform X1 [K10901; EC 5.6.2.4]
  108244941: ATR interacting protein [K10905]
  rmi1 (108234459): RecQ-mediated genome instability protein 1 [K10990]
  faap100 (108237108): fanconi anemia core complex 100 kDa subunit [K10993]
  telo2 (108237087): telomere length regulation protein [K11137]
  cenps (108231373): centromere protein S [K11511]
  usp1 (108238474): ubiquitin carboxyl-terminal hydrolase 1 isoform X1 [K11832; EC 3.4.19.12]
  ube2t (108235137): ubiquitin-conjugating enzyme E2 T [K13960; EC 2.3.2.23]
  slx1b (108242278): structure-specific endonuclease subunit SLX1 [K15078; EC 3.6.1.-]
  cenpx (108241309): centromere protein X [K15360]
  108238661: WD repeat-containing protein 48 [K15361]
  brip1 (108239338): Fanconi anemia group J protein [K15362; EC 5.6.2.3]
  fan1 (108229893): fanconi-associated nuclease 1 [K15363; EC 3.1.21.-, 3.1.4.1]
  rmi2 (108243726): RecQ-mediated genome instability protein 2 [K15365]
  poln (108245911): DNA polymerase nu [K16618; EC 2.7.7.7]
